Spermidine biosynthesis in Streptomyces capillispiralis

Class: Amine and polyamine biosynthesis. Proteins placed by automatic annotation (unreviewed entries).

Sub-pathway: spermidine from putrescine
Step 1 of 1: spermidine synthase (EC 2.5.1.16). Genes: speE (FHX78_113216, A0A561TGP3)
  S-adenosyl 3-(methylsulfanyl)propylamine + putrescine = S-methyl-5'-thioadenosine + spermidine + H(+) [RHEA:12721]
